PINX1: predicted functional interactions
Reactome functional interaction network. Organism: Homo sapiens.

- PINX1 has a predicted functional interaction (classifier score) with GTPBP4 (0.94), TERF1 (0.92), TERF2IP (0.89).